Organism: Kushneria indalinina DSM 14324. Proteins placed by automatic annotation (unreviewed entries).

Sub-pathway: cob(II)yrinate a,c-diamide from sirohydrochlorin (anaerobic route)
Step 6 of 10: cobalt-precorrin-5B (C(1))-methyltransferase (EC 2.1.1.195). Genes: cbiD (C8D72_1497, A0A3D9DVH2)
  Co-precorrin-5B + S-adenosyl-L-methionine = Co-precorrin-6A + S-adenosyl-L-homocysteine [RHEA:26285]

Sub-pathway: adenosylcobalamin from cob(II)yrinate a,c-diamide
Step 2 of 7: corrinoid adenosyltransferase (EC 2.5.1.17). Genes: C8D72_0835 (A0A3D9DZD8)
  2 cob(II)yrinate a,c diamide + reduced [electron-transfer flavoprotein] + 2 ATP = 2 adenosylcob(III)yrinate a,c-diamide + 2 triphosphate + oxidized [electron-transfer flavoprotein] + 3 H(+) [RHEA:11528]
  2 cob(II)alamin + reduced [electron-transfer flavoprotein] + 2 ATP = 2 adenosylcob(III)alamin + 2 triphosphate + oxidized [electron-transfer flavoprotein] + 3 H(+) [RHEA:28671]
Step 2 of 7: corrinoid adenosyltransferase (EC 2.5.1.17). Genes: C8D72_0652 (A0A3D9DYZ3)
  2 cob(II)alamin + reduced [electron-transfer flavoprotein] + 2 ATP = 2 adenosylcob(III)alamin + 2 triphosphate + oxidized [electron-transfer flavoprotein] + 3 H(+) [RHEA:28671]
  2 cob(II)yrinate a,c diamide + reduced [electron-transfer flavoprotein] + 2 ATP = 2 adenosylcob(III)yrinate a,c-diamide + 2 triphosphate + oxidized [electron-transfer flavoprotein] + 3 H(+) [RHEA:11528]
Step 5 of 7: adenosylcobinamide-phosphate guanylyltransferase (EC 2.7.7.62); adenosylcobinamide kinase (EC 2.7.1.156). Genes: C8D72_0839 (A0A3D9DZL8)
  adenosylcob(III)inamide phosphate + GTP + H(+) = adenosylcob(III)inamide-GDP + diphosphate [RHEA:22712]
  adenosylcob(III)inamide + ATP = adenosylcob(III)inamide phosphate + ADP + H(+) [RHEA:15769]
  adenosylcob(III)inamide + GTP = adenosylcob(III)inamide phosphate + GDP + H(+) [RHEA:15765]
Step 7 of 7: adenosylcobinamide-GDP ribazoletransferase (EC 2.7.8.26). Genes: cobS (C8D72_0838, A0A3D9DZD0)
  alpha-ribazole 5'-phosphate + adenosylcob(III)inamide-GDP = adenosylcob(III)alamin 5'-phosphate + GMP + H(+) [RHEA:23560]
  alpha-ribazole + adenosylcob(III)inamide-GDP = adenosylcob(III)alamin + GMP + H(+) [RHEA:16049]

Not placed at a step:
Other members. Genes: C8D72_1509 (A0A3D9DV76), C8D72_1508 (A0A3D9DV97), C8D72_1512 (A0A3D9DVB2), C8D72_1507 (A0A3D9DVI1), C8D72_1511 (A0A3D9DVJ8), C8D72_1510 (A0A3D9DWI1), cobQ (C8D72_0830, A0A3D9DZB7), cobD (C8D72_0841, A0A3D9DZG8)

Pathway: adenosylcobalamin biosynthesis (cofactor biosynthesis) in Kushneria indalinina DSM 14324.
